superpathway of rosmarinic acid biosynthesis

Organism: Citrullus lanatus subsp. vulgaris cv. Charleston Gray
Source: WatermelonCyc enzyme list, placed on PMN pathways by enzyme name (computationally predicted pathway/genome database)

Reactions in order:
[rosmarinic acid biosynthesis II]
1. 5,6,7,8-tetrahydrobiopterin + L-tyrosine + dioxygen => L-dopa + 4a-hydroxy-L-erythro-5,6,7,8-tetrahydrobiopterin (EC 1.14.16.2; TYROSINE-3-MONOOXYGENASE-RXN)
   no enzyme is linked to this step in the database
2. L-dopa + 2-oxoglutarate <=> 3-(3,4-dihydroxyphenyl)pyruvate + L-glutamate (EC 2.6.1.49; 2.6.1.49-RXN)
   no enzyme is linked to this step in the database
3. 3-(3,4-dihydroxyphenyl)pyruvate + NAD(P)H + H+ => (R)-3-(3,4-dihydroxyphenyl)lactate + NAD(P)+ (EC 1.1.1.237; RXN-7632)
   enzyme: hydroxyphenyllactate dehydrogenase, encoded by CLCG09G001970
4. (R)-3-(3,4-dihydroxyphenyl)lactate + (E)-caffeoyl-CoA => rosmarinate + coenzyme A (EC 2.3.1.140; RXN-7633)
   no enzyme is linked to this step in the database
[rosmarinic acid biosynthesis I]
5. L-phenylalanine => trans-cinnamate + ammonium (EC 4.3.1.25, 4.3.1.24; PHENYLALANINE-AMMONIA-LYASE-RXN)
   no enzyme is linked to this step in the database
6. H+ + trans-cinnamate + dioxygen + NADPH => H2O + NADP+ + 4-coumarate (EC 1.14.13.11; TRANS-CINNAMATE-4-MONOOXYGENASE-RXN)
   enzyme: cinnamate 4-hydroxylase, encoded by CLCG11G011420, CLCG11G011430, CLCG11G011440, CLCG02G019010, CLCG03G000060
7. 4-coumarate + coenzyme A + ATP => (E)-4-coumaroyl-CoA + AMP + diphosphate (EC 6.2.1.12; 4-COUMARATE--COA-LIGASE-RXN)
   enzyme: 4-coumarate--CoA ligase, encoded by CLCG10G020080, CLCG11G012560, CLCG06G013250, CLCG01G008430, CLCG02G007630, CLCG00G005300, CLCG09G003580, CLCG10G012790
8. (R+)-3-(4-hydroxyphenyl)lactate + (E)-4-coumaroyl-CoA => 4-coumaroyl-4'-hydroxyphenyllactate + coenzyme A (EC 2.3.1.-; RXN-7626)
   no enzyme is linked to this step in the database
9. 4-coumaroyl-4'-hydroxyphenyllactate + a reduced [NADPH-hemoprotein reductase] + dioxygen => 4-coumaroyl-3',4'-dihydroxyphenyllactate + an oxidized [NADPH-hemoprotein reductase] + H2O (EC 1.14.14.-; RXN-7630)
   no enzyme is linked to this step in the database
10. 4-coumaroyl-3',4'-dihydroxyphenyllactate + a reduced [NADPH-hemoprotein reductase] + dioxygen => rosmarinate + an oxidized [NADPH-hemoprotein reductase] + H2O (EC 1.14.14.-; RXN-7631)
   no enzyme is linked to this step in the database
11. 4-coumaroyl-4'-hydroxyphenyllactate + a reduced [NADPH-hemoprotein reductase] + dioxygen => caffeoyl-4'-hydroxyphenyllactate + an oxidized [NADPH-hemoprotein reductase] + H2O (EC 1.14.14.-; RXN-7628)
   no enzyme is linked to this step in the database
   follows step 8
12. caffeoyl-4'-hydroxyphenyllactate + a reduced [NADPH-hemoprotein reductase] + dioxygen => rosmarinate + an oxidized [NADPH-hemoprotein reductase] + H2O (EC 1.14.14.-; RXN-7629)
   no enzyme is linked to this step in the database
13. L-tyrosine + 2-oxoglutarate <=> 3-(4-hydroxyphenyl)pyruvate + L-glutamate (EC 2.6.1.1, 2.6.1.57, 2.6.1.5, 2.6.1.27; TYROSINE-AMINOTRANSFERASE-RXN)
   enzyme: tyrosine aminotransferase, encoded by CLCG11G017780, CLCG02G017780, CLCG09G002390, CLCG05G007530
14. 3-(4-hydroxyphenyl)pyruvate + NAD(P)H + H+ => (R+)-3-(4-hydroxyphenyl)lactate + NAD(P)+ (EC 1.1.1.237; 1.1.1.222-RXN)
   enzyme: (R+)-3-(4-hydroxyphenyl)lactate:NADP+ oxidoreductase, encoded by CLCG09G001970

Genes (18): CLCG09G001970, CLCG11G011420, CLCG11G011430, CLCG11G011440, CLCG02G019010, CLCG03G000060, CLCG10G020080, CLCG11G012560, CLCG06G013250, CLCG01G008430, CLCG02G007630, CLCG00G005300, CLCG09G003580, CLCG10G012790, CLCG11G017780, CLCG02G017780, CLCG09G002390, CLCG05G007530

Identifier: PWY-5071
Pathway class: Cinnamate Biosynthesis
Sub-pathways: rosmarinic acid biosynthesis II; rosmarinic acid biosynthesis I
Linked pathways: L-tyrosine -> L-tyrosine biosynthesis II
Expected taxonomic range: Tracheophyta
Expected taxonomic range: Tracheophyta
References: PMID 12482446, 12721853, 11943155, 5484678, 15284489, 16133208, 7948897

Summary (from the reference record of this pathway):
General background: This superpathway illustrates the metabolic steps of the rosmarinic acid biosynthesis. Rosmarinic acid (RA) is an ester of caffeic acid and 3,4-dihydrophenyllactic acid and is widely spread in species of the Lamiaceae and Boraginaceae [PMID 12482446] but also occurs in lower plants such as ferns and hornworts [PMID 12721853]. Beside rosmarinic acid its 3'-O-β-glucoside (rosmarinic acid 3'-O-β-glucoside) has been identified in the hornwort Anthoceros agrestis [PMID 16133208] accumulating up to 1% of the cell dry weight. Other rosmarinic acid derivatives of biological importance are lithospermic acid, a conjugate of rosmarinic acid and caffeic acid, and lithospermic acid B a dimer of rosmarinic acid [PMID 12482446]. The biosynthesis of rosmarinic acid has been extensively studied for two reasons. Rosmarinic acid has been shown to be a useful compound with regard to medicine virtue and as food additive. In addition, RA is considered as a preformed, constitutively accumulated compound involved in the defense against microbes. The other reason was the challenge to unravel the interesting biosynthesis consisting of two parallel biosynthetic pathways that have to be regulated in a coordinated manner [PMID 11943155]. About the pathway: RA biosynthesis has been first investigated in Mentha arvense and Mentha piperita [PMID 5484678] confirming the involvement of two parallel pathways for the making of rosmarinic acid. The metabolic origin for the formation of the two crucial compounds coumaroyl-CoA and 4-hydroxyphenyllactate was identified as L-phenylalanine and L-tyrosine, respectively. The most experimental support for the RA biosynthesis has been obtained from species of the Lamiaceae family (Coleus blumei, Anchusa officinalis) elucidating the detailed enzymatic steps resulting in the formation of RA (rosmarinic acid biosynthesis I) [PMID 12482446]. Coumaroyl-CoA is one of the essential components being used for the assembly of rosmarinic acid. It is derived from L-phenylalanine in three well characterized enzymatic steps in plants catalyzed by L-phenylalanine-ammonia-lyase (PAL), cinnamic acid 4-hydroxylase (C4H) and 4-coumaric acid-CoA ligase (4CL) (compare phenylpropanoid biosynthesis, initial reactions). The other metabolic branch contributing to the biosynthesis of RA originates from L-tyrosine resulting in the formation of 4-hydroxyphenyllactate (4HPL). The two moieties of the parallel pathways are connected by rosmarinic acid synthase (RAS) catalyzing a transesterification reaction. The RAS accepted caffeoyl-CoA and 3,4-dihydroxyphenyllactic acid (DHPL) resulting in the formation of rosmarinic acid. It should be noted that only the R(+)-stereoisomer of 3,4-dihydroxyphenyllactic acid is accepted by the RAS. On the other side 4-coumaroyl-CoA and either DHPL or its monohydroxylated isomer, 4-hydroxyphenyllactic acid (pHPL) was converted to their corresponding coumaroyl-hydroxyphenyllactates. The enzymatic capability of RAS and the precedent enzyme hydroxypuruvate reductase [PMID 15284489] to accept different substrates (mono- or dihydroxylated forms of phenyllactates/phenylacetates) prompted the proposition for a potential second biosynthetic route for RA (rosmarinic acid biosynthesis II). The enzyme catalyzing the entry step into this potential pathway is tyrosine hydroxylase (EC 1.14.16.2) and has been purified from Portulaca grandiflora. The formation of L-3,4-dihydroxyphenylalanine (DOPA) can also be accomplished by the action of polyphenol oxidases (EC 1.10.3.1) (e.g. [PMID 7948897]). It is not known precisely at what stage or order in the rosmarinic acid biosynthesis the two hydroxygroups in the 3- and 3'-position of the phenolic rings of 4-coumaroyl-4'-hydroxyphenyllactate are introduced. These two last steps are catalyzed by two separate cytochrome P450 dependent monooxygenases introducing hydroxyl groups to the 3- and 3'-position of 4-coumaroyl-4'-hydroxyphenyllactate [PMID 11943155]. Whereas the 3-hydroxylation of this hydroxycinnamic acid ester has been established the 3'-hydroxylation has yet to be fully characterized.
